Enterobactin biosynthesis in Xenorhabdus nematophila ATCC 19061

Class: Siderophore biosynthesis. Proteins placed by automatic annotation (unreviewed entries).

Member. Genes: XNC1_1028 (D3V8Q1)
  apo-[peptidyl-carrier protein] + CoA = holo-[peptidyl-carrier protein] + adenosine 3',5'-bisphosphate + H(+) [RHEA:46228]
  apo-[aryl-carrier protein] + CoA = holo-[aryl-carrier protein] + adenosine 3',5'-bisphosphate + H(+) [RHEA:48404]
